XMP biosynthesis via de novo pathway in Soehngenia longivitae

Class: Purine metabolism. Proteins placed by automatic annotation (unreviewed entries).

Sub-pathway: XMP from IMP
Step 1 of 1: IMP dehydrogenase (EC 1.1.1.205). Genes: guaB (E4100_01015, A0A4Z0DA36)
  IMP + NAD(+) + H2O = XMP + NADH + H(+) [RHEA:11708]
